Protein homeostasis > ubiquitin-proteasome system > N-degron pathways > Ac/N-degron pathway > Doa10 E3 ubiquitin ligase complex > E3 ubiquitin ligase component Doa10
Beta vulgaris, MapMan bin assignment (PLAZA 5.0)

Identifier: 19.2.1.1.1.1
Parent bin: Protein homeostasis > ubiquitin-proteasome system > N-degron pathways > Ac/N-degron pathway > Doa10 E3 ubiquitin ligase complex

Genes assigned to this bin (1):
- EL10Ac9g22322
